A KEGG organism pathway
Organism: Allobosea sp. Tri-49 (Prokaryotes > Bacteria > Alphaproteobacteria > Allobosea)
Projected from a reference pathway through KEGG orthologs, so not all of it need apply to this organism.

## Reactions
- Penicillin => 6-Aminopenicillanate. Penicillin + H2O <=> Carboxylate + 6-Aminopenicillanate (R02170, EC 3.5.1.11). Catalysed by penicillin G amidase: BLM15_12615.
- Penicillin => Penicilloic acid. Penicillin + H2O <=> Penicilloic acid (R06363, EC 3.5.2.6). Catalysed by beta-lactamase class A: BLM15_23650, BLM15_27680.

The pathway described above: Penicillin and cephalosporin biosynthesis - Allobosea sp. Tri-49
KEGG pathway boi00311
Class: Metabolism > Biosynthesis of other secondary metabolites
